Organism: Sphingomonas crocodyli. Proteins placed by automatic annotation (unreviewed entries).

Member: long-chain-acyl-CoA dehydrogenase (EC 1.3.8.8); medium-chain acyl-CoA dehydrogenase (EC 1.3.8.7). Genes: EOD43_03835 (A0A437M5X8)
  a long-chain 2,3-saturated fatty acyl-CoA + oxidized [electron-transfer flavoprotein] + H(+) = a long-chain (2E)-enoyl-CoA + reduced [electron-transfer flavoprotein] [RHEA:17721]
  a medium-chain 2,3-saturated fatty acyl-CoA + oxidized [electron-transfer flavoprotein] + H(+) = a medium-chain (2E)-enoyl-CoA + reduced [electron-transfer flavoprotein] [RHEA:14477]
Member: 3-hydroxyacyl-CoA dehydrogenase (EC 1.1.1.35). Genes: EOD43_00070 (A0A437M4G8), EOD43_10305 (A0A437M927)
  a (3S)-3-hydroxyacyl-CoA + NAD(+) = a 3-oxoacyl-CoA + NADH + H(+) [RHEA:22432]

Pathway: fatty acid beta-oxidation (lipid metabolism) in Sphingomonas crocodyli.
